One subsystem of Lelliottia_amnigena_S18_bc18_testmultiplegenomes (TheMEMOLab/SalmonMicrobialGenomeAtlas_SMGA), a genome-scale metabolic model of Lelliottia amnigena: 12 reactions and 10 genes.

1. 3-methyl-2-oxobutanoate hydroxymethyltransferase, EC 2.1.2.11
   3-methyl-2-oxobutanoate + Water + 5,10-Methylenetetrahydrofolate => 2-Dehydropantoate + 5,6,7,8-Tetrahydrofolate  (cytosol)
   Genes: Lelliottia_amnigena_S18_bc18__testmultiplegenomes.RAST.CDS.3658

2. 2 dehydropantoate 2 reductase
   2-Dehydropantoate + proton + Nicotinamide adenine dinucleotide phosphate - reduced <=> Nicotinamide adenine dinucleotide phosphate + (R)-Pantoate  (cytosol)
   Genes: Lelliottia_amnigena_S18_bc18__testmultiplegenomes.RAST.CDS.456 or Lelliottia_amnigena_S18_bc18__testmultiplegenomes.RAST.CDS.3839

3. pantothenate synthase, EC 6.3.2.1
   beta-alanine + ATP + (R)-Pantoate => AMP + proton + (R)-Pantothenate + Diphosphate  (cytosol)
   Genes: Lelliottia_amnigena_S18_bc18__testmultiplegenomes.RAST.CDS.3657

4. Pantothenate Kinase, EC 2.7.1.33
   ATP + (R)-Pantothenate => D-4-Phosphopantothenate + ADP + proton  (cytosol)
   Genes: Lelliottia_amnigena_S18_bc18__testmultiplegenomes.RAST.CDS.3074

5. Phosphopantothenate-Cysteine Ligase, EC 6.3.2, 6.3.2.5
   D-4-Phosphopantothenate + ATP + L-cysteine => N-((R)-4-Phosphopantothenoyl)-L-cysteine + AMP + proton + Diphosphate  (cytosol)
   Genes: Lelliottia_amnigena_S18_bc18__testmultiplegenomes.RAST.CDS.2967

6. Phosphopantothenoylcysteine Decarboxylase, EC 4.1.1.36
   N-((R)-4-Phosphopantothenoyl)-L-cysteine + proton => Carbon dioxide + Pantetheine 4-phosphate  (cytosol)
   Genes: Lelliottia_amnigena_S18_bc18__testmultiplegenomes.RAST.CDS.2967

7. Phosphopantetheine Adenylyltransferase (Ec 2.7.7.3)
   ATP + proton + Pantetheine 4-phosphate => Dephospho-CoA + Diphosphate  (cytosol)
   Genes: Lelliottia_amnigena_S18_bc18__testmultiplegenomes.RAST.CDS.2973

8. Dephospho Coenzyme A Kinase, EC 2.7.1.24
   ATP + Dephospho-CoA => ADP + Coenzyme A + proton  (cytosol)
   Genes: Lelliottia_amnigena_S18_bc18__testmultiplegenomes.RAST.CDS.3620

9. ATP:Pantothenate 4-Phosphotransferase
   ATP + pantetheine <=> ADP + proton + Pantetheine 4-phosphate  (cytosol)
   Genes: Lelliottia_amnigena_S18_bc18__testmultiplegenomes.RAST.CDS.3074

10. (R)-4-Phosphopantothenate:L-Cysteine Ligase Ec:6.3.2.5
   D-4-Phosphopantothenate + CTP + L-cysteine => N-((R)-4-Phosphopantothenoyl)-L-cysteine + CMP + proton + Diphosphate  (cytosol)
   Genes: Lelliottia_amnigena_S18_bc18__testmultiplegenomes.RAST.CDS.2967

11. acyl-carrier protein synthase, EC 2.7.8.7
   apoprotein + Coenzyme A => acyl carrier protein + proton + adenosine 3,5-bismonophosphate(4-)  (cytosol)
   Genes: Lelliottia_amnigena_S18_bc18__testmultiplegenomes.RAST.CDS.1502

12. [acyl-carrier-protein] phosphodiesterase, EC 3.1.4.14
   acyl carrier protein + Water => apoprotein + proton + Pantetheine 4-phosphate  (cytosol)
   Genes: Lelliottia_amnigena_S18_bc18__testmultiplegenomes.RAST.CDS.3819

Genes: Lelliottia_amnigena_S18_bc18__testmultiplegenomes.RAST.CDS.1502, Lelliottia_amnigena_S18_bc18__testmultiplegenomes.RAST.CDS.3819, Lelliottia_amnigena_S18_bc18__testmultiplegenomes.RAST.CDS.3620, Lelliottia_amnigena_S18_bc18__testmultiplegenomes.RAST.CDS.456, Lelliottia_amnigena_S18_bc18__testmultiplegenomes.RAST.CDS.3839, Lelliottia_amnigena_S18_bc18__testmultiplegenomes.RAST.CDS.3658, Lelliottia_amnigena_S18_bc18__testmultiplegenomes.RAST.CDS.3657, Lelliottia_amnigena_S18_bc18__testmultiplegenomes.RAST.CDS.3074, Lelliottia_amnigena_S18_bc18__testmultiplegenomes.RAST.CDS.2967, Lelliottia_amnigena_S18_bc18__testmultiplegenomes.RAST.CDS.2973

Subsystem: CoA synthesis